Pathway: Purine metabolism - Eubacterium maltosivorans
KEGG pathway emt00230
Organism: Eubacterium maltosivorans (Prokaryotes > Bacteria > Clostridia > Eubacterium)
Derived from the reference map by orthology, which does not show that the pathway is active here.
Class: Metabolism > Nucleotide metabolism

## De novo purine biosynthesis, PRPP + glutamine => IMP (module M00048, partly present)
Step 1: 5-Phospho-alpha-D-ribose 1-diphosphate + L-Glutamine => 5-Phosphoribosylamine. 5-Phosphoribosylamine + Diphosphate + L-Glutamate <=> L-Glutamine + 5-Phospho-alpha-D-ribose 1-diphosphate + H2O (R01072, EC 2.4.2.14). Catalysed by amidophosphoribosyltransferase: CPZ25_004820, CPZ25_008250.
Step 2: 5-Phosphoribosylamine => 5'-Phosphoribosylglycinamide. ATP + 5-Phosphoribosylamine + Glycine <=> ADP + Orthophosphate + 5'-Phosphoribosylglycinamide (R04144, EC 6.3.4.13). Catalysed by phosphoribosylamine---glycine ligase: CPZ25_008230.
Step 3: 5'-Phosphoribosylglycinamide => 5'-Phosphoribosyl-N-formylglycinamide. 10-Formyltetrahydrofolate + 5'-Phosphoribosylglycinamide <=> Tetrahydrofolate + 5'-Phosphoribosyl-N-formylglycinamide (R04325, EC 2.1.2.2). Catalysed by phosphoribosylglycinamide formyltransferase 1: CPZ25_008240.
Step 4: 5'-Phosphoribosyl-N-formylglycinamide => 2-(Formamido)-N1-(5'-phosphoribosyl)acetamidine. ATP + 5'-Phosphoribosyl-N-formylglycinamide + L-Glutamine + H2O <=> ADP + Orthophosphate + 2-(Formamido)-N1-(5'-phosphoribosyl)acetamidine + L-Glutamate (R04463, EC 6.3.5.3). Catalysed by phosphoribosylformylglycinamidine synthase: CPZ25_008265.
Step 5: 2-(Formamido)-N1-(5'-phosphoribosyl)acetamidine => Aminoimidazole ribotide. ATP + 2-(Formamido)-N1-(5'-phosphoribosyl)acetamidine <=> ADP + Orthophosphate + Aminoimidazole ribotide (R04208, EC 6.3.3.1). Catalysed by phosphoribosylformylglycinamidine cyclo-ligase: CPZ25_008245.
Step 6: Aminoimidazole ribotide => 5-Carboxyamino-1-(5-phospho-D-ribosyl)imidazole. Reaction R07404. No gene is listed for this step.
Step 7: 5-Carboxyamino-1-(5-phospho-D-ribosyl)imidazole <=> 1-(5-Phospho-D-ribosyl)-5-amino-4-imidazolecarboxylate (R07405, EC 5.4.99.18). Catalysed by 5-(carboxyamino)imidazole ribonucleotide mutase: purE (CPZ25_008260).
Step 8: 1-(5-Phospho-D-ribosyl)-5-amino-4-imidazolecarboxylate <=> 1-(5'-Phosphoribosyl)-5-amino-4-(N-succinocarboxamide)-imidazole. ATP + 1-(5-Phospho-D-ribosyl)-5-amino-4-imidazolecarboxylate + L-Aspartate <=> ADP + Orthophosphate + 1-(5'-Phosphoribosyl)-5-amino-4-(N-succinocarboxamide)-imidazole (R04591, EC 6.3.2.6). Catalysed by phosphoribosylaminoimidazole-succinocarboxamide synthase: CPZ25_008255.
Step 9: 1-(5'-Phosphoribosyl)-5-amino-4-(N-succinocarboxamide)-imidazole <=> 1-(5'-Phosphoribosyl)-5-amino-4-imidazolecarboxamide. 1-(5'-Phosphoribosyl)-5-amino-4-(N-succinocarboxamide)-imidazole <=> Fumarate + 1-(5'-Phosphoribosyl)-5-amino-4-imidazolecarboxamide (R04559, EC 4.3.2.2). Catalysed by adenylosuccinate lyase: CPZ25_008165.
Step 10: 1-(5'-Phosphoribosyl)-5-amino-4-imidazolecarboxamide => 1-(5'-Phosphoribosyl)-5-formamido-4-imidazolecarboxamide. 10-Formyltetrahydrofolate + 1-(5'-Phosphoribosyl)-5-amino-4-imidazolecarboxamide <=> Tetrahydrofolate + 1-(5'-Phosphoribosyl)-5-formamido-4-imidazolecarboxamide (R04560, EC 2.1.2.3). Catalysed by phosphoribosylaminoimidazolecarboxamide formyltransferase / IMP cyclohydrolase: purH (CPZ25_008235).
Step 11: 1-(5'-Phosphoribosyl)-5-formamido-4-imidazolecarboxamide <=> IMP. IMP + H2O <=> 1-(5'-Phosphoribosyl)-5-formamido-4-imidazolecarboxamide (R01127, EC 3.5.4.10). Catalysed by phosphoribosylaminoimidazolecarboxamide formyltransferase / IMP cyclohydrolase: purH.

## Guanine ribonucleotide biosynthesis, IMP => GDP,GTP (module M00050, partly present)
Step 1: IMP => Xanthosine 5'-phosphate. IMP + NAD+ + H2O <=> Xanthosine 5'-phosphate + NADH + H+ (R01130, EC 1.1.1.205). Catalysed by IMP dehydrogenase: CPZ25_008460.
Step 2: Xanthosine 5'-phosphate => GMP. ATP + Xanthosine 5'-phosphate + Ammonia <=> AMP + Diphosphate + GMP (R01230, EC 6.3.5.2). Catalysed by GMP synthase (glutamine-hydrolysing): CPZ25_008575, CPZ25_011430. Alternatively: ATP + Xanthosine 5'-phosphate + L-Glutamine + H2O <=> AMP + Diphosphate + GMP + L-Glutamate (R01231, EC 6.3.5.2). Catalysed by GMP synthase (glutamine-hydrolysing): CPZ25_008575, CPZ25_011430.
Step 3: GMP <=> GDP. ATP + GMP <=> ADP + GDP (R00332, EC 2.7.4.8). Catalysed by guanylate kinase: CPZ25_006720.
Step 4: GDP <=> GTP. Reaction R00330. No gene is listed for this step.

## Adenine ribonucleotide biosynthesis, IMP => ADP,ATP (module M00049, partly present)
Step 1: IMP => N6-(1,2-Dicarboxyethyl)-AMP. GTP + IMP + L-Aspartate <=> GDP + Orthophosphate + N6-(1,2-Dicarboxyethyl)-AMP (R01135, EC 6.3.4.4). Catalysed by adenylosuccinate synthase: CPZ25_009875.
Step 2: N6-(1,2-Dicarboxyethyl)-AMP => AMP. N6-(1,2-Dicarboxyethyl)-AMP <=> Fumarate + AMP (R01083, EC 4.3.2.2). Catalysed by adenylosuccinate lyase: CPZ25_008165.
Step 3: AMP <=> ADP. ATP + AMP <=> 2 ADP (R00127, EC 2.7.4.3). Catalysed by adenylate kinase: CPZ25_010400.
Step 4: ADP <=> ATP. Reaction R00331. No gene is listed for this step.

## Further reactions
IMP => Inosine. IMP + H2O <=> Inosine + Orthophosphate (R01126, EC 3.1.3.5). Catalysed by 5'-nucleotidase: CPZ25_013340; 5'-nucleotidase / UDP-sugar diphosphatase: CPZ25_017185, CPZ25_014430, CPZ25_019350.
AMP => Adenosine. AMP + H2O <=> Adenosine + Orthophosphate (R00183, EC 3.1.3.5). Catalysed by 5'-nucleotidase: CPZ25_013340; 5'-nucleotidase / UDP-sugar diphosphatase: CPZ25_017185, CPZ25_014430, CPZ25_019350.
GMP => Guanosine. GMP + H2O <=> Guanosine + Orthophosphate (R01227, EC 3.1.3.5). Catalysed by 5'-nucleotidase: CPZ25_013340; 5'-nucleotidase / UDP-sugar diphosphatase: CPZ25_017185, CPZ25_014430, CPZ25_019350.
D-Ribose 5-phosphate => 5-Phospho-alpha-D-ribose 1-diphosphate. ATP + D-Ribose 5-phosphate <=> AMP + 5-Phospho-alpha-D-ribose 1-diphosphate (R01049, EC 2.7.6.1). Catalysed by ribose-phosphate pyrophosphokinase: CPZ25_009230.
1-(5'-Phosphoribosyl)-5-amino-4-imidazolecarboxamide <=> 5-Amino-4-imidazolecarboxyamide. 1-(5'-Phosphoribosyl)-5-amino-4-imidazolecarboxamide + Diphosphate <=> 5-Amino-4-imidazolecarboxyamide + 5-Phospho-alpha-D-ribose 1-diphosphate (R04378, EC 2.4.2.7). Catalysed by adenine phosphoribosyltransferase: CPZ25_019115.
Hypoxanthine => IMP. IMP + Diphosphate <=> Hypoxanthine + 5-Phospho-alpha-D-ribose 1-diphosphate (R01132, EC 2.4.2.8). Catalysed by hypoxanthine phosphoribosyltransferase: hpt (CPZ25_009150).
dAMP <=> dADP. ATP + dAMP <=> ADP + dADP (R01547, EC 2.7.4.3). Catalysed by adenylate kinase: CPZ25_010400.
dAMP <=> Deoxyadenosine. dAMP + H2O <=> Deoxyadenosine + Orthophosphate (R02088, EC 3.1.3.5). Catalysed by 5'-nucleotidase: CPZ25_013340; 5'-nucleotidase / UDP-sugar diphosphatase: CPZ25_017185, CPZ25_014430, CPZ25_019350.
AMP <=> Adenine. AMP + Diphosphate <=> Adenine + 5-Phospho-alpha-D-ribose 1-diphosphate (R00190, EC 2.4.2.7). Catalysed by adenine phosphoribosyltransferase: CPZ25_019115.
Xanthine => Xanthosine 5'-phosphate. Xanthosine 5'-phosphate + Diphosphate <=> Xanthine + 5-Phospho-alpha-D-ribose 1-diphosphate (R02142, EC 2.4.2.22, 2.4.2.8). Catalysed by hypoxanthine phosphoribosyltransferase: hpt; xanthine phosphoribosyltransferase: CPZ25_016965.
Xanthosine 5'-phosphate => Xanthosine. Xanthosine 5'-phosphate + H2O <=> Xanthosine + Orthophosphate (R02719, EC 3.1.3.5). Catalysed by 5'-nucleotidase: CPZ25_013340; 5'-nucleotidase / UDP-sugar diphosphatase: CPZ25_017185, CPZ25_014430, CPZ25_019350.
Carbamoyl phosphate => HCO3- + Ammonia. ATP + Ammonia + HCO3- <=> ADP + Carbamoyl phosphate + H2O (R00150, EC 2.7.2.2). Catalysed by carbamate kinase: arcC (CPZ25_004550).
ADP => dADP. dADP + Thioredoxin disulfide + H2O <=> Thioredoxin + ADP (R02017, EC 1.17.4.1). Catalysed by ribonucleoside-diphosphate reductase alpha chain: CPZ25_002855.
3',5'-Cyclic AMP => AMP. 3',5'-Cyclic AMP + H2O <=> AMP (R00191, EC 3.1.4.53). Catalysed by 3',5'-cyclic-AMP phosphodiesterase: CPZ25_012560.
ATP => dATP. ATP + Formate <=> dATP + CO2 + H2O (R11634, EC 1.1.98.6). Catalysed by ribonucleoside-triphosphate reductase (formate): CPZ25_018590.
Guanine => GMP. GMP + Diphosphate <=> Guanine + 5-Phospho-alpha-D-ribose 1-diphosphate (R01229, EC 2.4.2.22, 2.4.2.8). Catalysed by hypoxanthine phosphoribosyltransferase: hpt; xanthine phosphoribosyltransferase: CPZ25_016965.
GDP => dGDP. dGDP + Thioredoxin disulfide + H2O <=> GDP + Thioredoxin (R02019, EC 1.17.4.1). Catalysed by ribonucleoside-diphosphate reductase alpha chain: CPZ25_002855.
dGTP => dGMP. dGTP + H2O <=> dGMP + Diphosphate (R01855, EC 3.6.1.-). Catalysed by XTP/dITP diphosphohydrolase: CPZ25_017590.
dGMP <=> Deoxyguanosine. dGMP + H2O <=> Deoxyguanosine + Orthophosphate (R01968, EC 3.1.3.5). Catalysed by 5'-nucleotidase: CPZ25_013340; 5'-nucleotidase / UDP-sugar diphosphatase: CPZ25_017185, CPZ25_014430, CPZ25_019350.
dGMP <=> dGDP. ATP + dGMP <=> ADP + dGDP (R02090, EC 2.7.4.8). Catalysed by guanylate kinase: CPZ25_006720.
N6-Succino-2-amino-2'-deoxyadenylate => dZMP. N6-Succino-2-amino-2'-deoxyadenylate <=> dZMP + Fumarate (R12851, EC 4.3.2.2). Catalysed by adenylosuccinate lyase: CPZ25_008165.
dZMP => dZDP. dZMP + ATP <=> dZDP + ADP (R12852, EC 2.7.4.8). Catalysed by guanylate kinase: CPZ25_006720.
dGTP => Deoxyguanosine. dGTP + H2O <=> Deoxyguanosine + Triphosphate (R01856, EC 3.1.5.1). Catalysed by dGTPase: CPZ25_013960.
GTP => Guanosine 3'-diphosphate 5'-triphosphate. ATP + GTP <=> AMP + Guanosine 3'-diphosphate 5'-triphosphate (R00429, EC 2.7.6.5). Catalysed by GTP diphosphokinase / guanosine-3',5'-bis(diphosphate) 3'-diphosphatase: CPZ25_019120; GTP pyrophosphokinase: CPZ25_018245, CPZ25_000245.
Guanosine 3'-diphosphate 5'-triphosphate <=> Guanosine 3',5'-bis(diphosphate). Guanosine 3'-diphosphate 5'-triphosphate + H2O <=> Guanosine 3',5'-bis(diphosphate) + Orthophosphate (R03409, EC 3.6.1.11, 3.6.1.40). Catalysed by exopolyphosphatase / guanosine-5'-triphosphate,3'-diphosphate pyrophosphatase: CPZ25_009185, CPZ25_014475, CPZ25_014485.
Guanosine 3',5'-bis(diphosphate) <=> GDP. Guanosine 3',5'-bis(diphosphate) + H2O <=> GDP + Diphosphate (R00336, EC 3.1.7.2). Catalysed by GTP diphosphokinase / guanosine-3',5'-bis(diphosphate) 3'-diphosphatase: CPZ25_019120; guanosine-3',5'-bis(diphosphate) 3'-pyrophosphohydrolase: CPZ25_005170.
GTP => dGTP. GTP + Formate <=> dGTP + CO2 + H2O (R11633, EC 1.1.98.6). Catalysed by ribonucleoside-triphosphate reductase (formate): CPZ25_018590.
ITP => IMP. ITP + H2O <=> IMP + Diphosphate (R00720, EC 3.6.1.66). Catalysed by XTP/dITP diphosphohydrolase: CPZ25_017590.
ADP-ribose => D-Ribose 5-phosphate. ADP-ribose + H2O <=> AMP + D-Ribose 5-phosphate (R01054, EC 3.6.1.13, 3.6.1.-). Catalysed by ADP-ribose diphosphatase: CPZ25_004885.
alpha-D-Ribose 1-phosphate <=> D-Ribose 5-phosphate (R01057, EC 5.4.2.2). Catalysed by phosphoglucomutase: CPZ25_010905.
XTP => Xanthosine 5'-phosphate. XTP + H2O <=> Xanthosine 5'-phosphate + Diphosphate (R02720, EC 3.6.1.66). Catalysed by XTP/dITP diphosphohydrolase: CPZ25_017590.
dITP => 2'-Deoxyinosine 5'-phosphate. dITP + H2O <=> 2'-Deoxyinosine 5'-phosphate + Diphosphate (R03531, EC 3.6.1.66). Catalysed by XTP/dITP diphosphohydrolase: CPZ25_017590.
2',3'-Cyclic AMP => 3'-AMP. 2',3'-Cyclic AMP + H2O <=> 3'-AMP (R03537, EC 3.1.4.16). Catalysed by 2',3'-cyclic-nucleotide 2'-phosphodiesterase: CPZ25_008175.
2',3'-Cyclic GMP => Guanosine 3'-phosphate. 2',3'-Cyclic GMP + H2O <=> Guanosine 3'-phosphate (R05135, EC 3.1.4.16). Catalysed by 2',3'-cyclic-nucleotide 2'-phosphodiesterase: CPZ25_008175.

## Modules complete in this genome
PRPP biosynthesis, ribose-5P => PRPP (M00005)
